Organism: Mycolicibacterium rhodesiae NBB3. Proteins placed by automatic annotation (unreviewed entries).

Sub-pathway: CoA from (R)-pantothenate
Step 1 of 5: pantothenate kinase (EC 2.7.1.33). Genes: coaX (MycrhN_2202, G8RS10), coaA (MycrhN_3531, G8RS93)
  (R)-pantothenate + ATP = (R)-4'-phosphopantothenate + ADP + H(+) [RHEA:16373]
Step 3 of 5: phosphopantothenoylcysteine decarboxylase (EC 4.1.1.36); phosphopantothenate--cysteine ligase (CTP) (EC 6.3.2.5). Genes: coaBC (MycrhN_5368, G8RHH2)
  N-[(R)-4-phosphopantothenoyl]-L-cysteine + H(+) = (R)-4'-phosphopantetheine + CO2 [RHEA:16793]
  (R)-4'-phosphopantothenate + L-cysteine + CTP = N-[(R)-4-phosphopantothenoyl]-L-cysteine + CMP + diphosphate + H(+) [RHEA:19397]
Step 4 of 5: pantetheine-phosphate adenylyltransferase (EC 2.7.7.3). Genes: coaD (MycrhN_5872, G8RPA8)
  (R)-4'-phosphopantetheine + ATP + H(+) = 3'-dephospho-CoA + diphosphate [RHEA:19801]
Step 5 of 5: dephospho-CoA kinase (EC 2.7.1.24). Genes: coaE (MycrhN_4612, G8RQ26)
  3'-dephospho-CoA + ATP = ADP + CoA + H(+) [RHEA:18245]

Pathway: coenzyme A biosynthesis (cofactor biosynthesis) in Mycolicibacterium rhodesiae NBB3.
